EMBL GEMs Legionella steelei IMVS3376: Cell Envelope Biosynthesis
Organism: Legionella steelei IMVS3376
107 reactions and 40 genes.
The model file names no subsystems; reactions are grouped by the subsystem or pathway that their identifiers have in BiGG, VMH, KEGG or MetaCyc, so a group may be only a fragment of its pathway.

- Acetoacetyl-ACP + H+ + NADPH <-> (3R)-3-Hydroxyacyl-[acyl-carrier protein] + NADP+ in the cytosol. 3-oxoacyl-[acyl-carrier-protein] reductase (n-C4:0) (EC 1.1.1.100), encoded by WP_058510187.1 or WP_058510550.1 or WP_058510551.1 or WP_058511071.1.
- (3R)-3-Hydroxyacyl-[acyl-carrier protein] -> But-2-enoyl-[acyl-carrier protein] + H2O in the cytosol. 3-hydroxyacyl-[acyl-carrier-protein] dehydratase (n-C4:0) (EC 4.2.1.58), encoded by WP_058509791.1 or WP_058510770.1.
- But-2-enoyl-[acyl-carrier protein] + H+ + NADH -> Butyryl-ACP (n-C4:0ACP) + NAD+ in the cytosol. Enoyl-[acyl-carrier-protein] reductase (NADH) (n-C4:0) (EC 2.3.1.-), encoded by WP_058509069.1 or WP_058512101.1 or WP_058512266.1.
- Butyryl-ACP (n-C4:0ACP) + H+ + Malonyl-[acyl-carrier protein] -> 3-Oxohexanoyl-[acyl-carrier protein] + Acyl carrier protein + CO2 in the cytosol. 3-oxoacyl-[acyl-carrier-protein] synthase (n-C6:0) (EC 2.3.1.86), encoded by WP_058509317.1 or WP_058509768.1 or WP_058509790.1 or WP_058510188.1.
- 3-Oxohexanoyl-[acyl-carrier protein] + H+ + NADPH <-> (R)-3-Hydroxyhexanoyl-[acyl-carrier protein] + NADP+ in the cytosol. 3-oxoacyl-[acyl-carrier-protein] reductase (n-C6:0) (EC 2.3.1.86), encoded by WP_058510187.1 or WP_058510550.1 or WP_058510551.1 or WP_058511071.1.
- (R)-3-Hydroxyhexanoyl-[acyl-carrier protein] -> H2O + Trans-Hex-2-enoyl-[acyl-carrier protein] in the cytosol. 3-hydroxyacyl-[acyl-carrier-protein] dehydratase (n-C6:0) (EC 4.2.1.59), encoded by WP_058509791.1 or WP_058510770.1.
- H+ + NADH + Trans-Hex-2-enoyl-[acyl-carrier protein] -> Hexanoyl-ACP (n-C6:0ACP) + NAD+ in the cytosol. Enoyl-[acyl-carrier-protein] reductase (NADH) (n-C6:0) (EC 2.3.1.-), encoded by WP_058509069.1 or WP_058512101.1 or WP_058512266.1.
- H+ + Hexanoyl-ACP (n-C6:0ACP) + Malonyl-[acyl-carrier protein] -> 3-Oxooctanoyl-[acyl-carrier protein] + Acyl carrier protein + CO2 in the cytosol. 3-oxoacyl-[acyl-carrier-protein] synthase (n-C8:0) (EC 2.3.1.86), encoded by WP_058509317.1 or WP_058509768.1 or WP_058509790.1 or WP_058510188.1.
- 3-Oxooctanoyl-[acyl-carrier protein] + H+ + NADPH <-> (R)-3-Hydroxyoctanoyl-[acyl-carrier protein] + NADP+ in the cytosol. 3-oxoacyl-[acyl-carrier-protein] reductase (n-C8:0) (EC 2.3.1.86), encoded by WP_058510187.1 or WP_058510550.1 or WP_058510551.1 or WP_058511071.1.
- (R)-3-Hydroxyoctanoyl-[acyl-carrier protein] -> H2O + Trans-Oct-2-enoyl-[acyl-carrier protein] in the cytosol. 3-hydroxyacyl-[acyl-carrier-protein] dehydratase (n-C8:0) (EC 4.2.1.59), encoded by WP_058509791.1 or WP_058510770.1.
- H+ + NADH + Trans-Oct-2-enoyl-[acyl-carrier protein] -> NAD+ + Octanoyl-ACP (n-C8:0ACP) in the cytosol. Enoyl-[acyl-carrier-protein] reductase (NADH) (n-C8:0) (EC 2.3.1.-), encoded by WP_058509069.1 or WP_058512101.1 or WP_058512266.1.
- H+ + Malonyl-[acyl-carrier protein] + Octanoyl-ACP (n-C8:0ACP) -> 3-Oxodecanoyl-[acyl-carrier protein] + Acyl carrier protein + CO2 in the cytosol. 3-oxoacyl-[acyl-carrier-protein] synthase (n-C10:0) (EC 2.3.1.86), encoded by WP_058509317.1 or WP_058509768.1 or WP_058509790.1 or WP_058510188.1.
- 3-Oxodecanoyl-[acyl-carrier protein] + H+ + NADPH <-> (R)-3-Hydroxydecanoyl-[acyl-carrier protein] + NADP+ in the cytosol. 3-oxoacyl-[acyl-carrier-protein] reductase (n-C10:0) (EC 2.3.1.86), encoded by WP_058510187.1 or WP_058510550.1 or WP_058510551.1 or WP_058511071.1.
- (R)-3-Hydroxydecanoyl-[acyl-carrier protein] -> H2O + Trans-Dec-2-enoyl-[acyl-carrier protein] in the cytosol. 3-hydroxyacyl-[acyl-carrier-protein] dehydratase (n-C10:0) (EC 4.2.1.59), encoded by WP_058509791.1 or WP_058510770.1.
- H+ + NADH + Trans-Dec-2-enoyl-[acyl-carrier protein] -> Decanoyl-ACP (n-C10:0ACP) + NAD+ in the cytosol. Enoyl-[acyl-carrier-protein] reductase (NADH) (n-C10:0) (EC 2.3.1.-), encoded by WP_058509069.1 or WP_058512101.1 or WP_058512266.1.
- Decanoyl-ACP (n-C10:0ACP) + H+ + Malonyl-[acyl-carrier protein] -> 3-Oxododecanoyl-[acyl-carrier protein] + Acyl carrier protein + CO2 in the cytosol. 3-oxoacyl-[acyl-carrier-protein] synthase (n-C12:0) (EC 2.3.1.86), encoded by WP_058509317.1 or WP_058509768.1 or WP_058509790.1 or WP_058510188.1.
- 3-Oxododecanoyl-[acyl-carrier protein] + H+ + NADPH <-> (R)-3-Hydroxydodecanoyl-[acyl-carrier protein] + NADP+ in the cytosol. 3-oxoacyl-[acyl-carrier-protein] reductase (n-C12:0) (EC 2.3.1.86), encoded by WP_058510187.1 or WP_058510550.1 or WP_058510551.1 or WP_058511071.1.
- (R)-3-Hydroxydodecanoyl-[acyl-carrier protein] -> H2O + Trans-Dodec-2-enoyl-[acyl-carrier protein] in the cytosol. 3-hydroxyacyl-[acyl-carrier-protein] dehydratase (n-C12:0) (EC 4.2.1.59), encoded by WP_058509791.1 or WP_058510770.1.
- H+ + NADH + Trans-Dodec-2-enoyl-[acyl-carrier protein] -> Dodecanoyl-ACP (n-C12:0ACP) + NAD+ in the cytosol. Enoyl-[acyl-carrier-protein] reductase (NADH) (n-C12:0) (EC 2.3.1.-), encoded by WP_058509069.1 or WP_058512101.1 or WP_058512266.1.
- Dodecanoyl-ACP (n-C12:0ACP) + H+ + Malonyl-[acyl-carrier protein] -> 3-Oxotetradecanoyl-[acyl-carrier protein] + Acyl carrier protein + CO2 in the cytosol. 3-oxoacyl-[acyl-carrier-protein] synthase (n-C14:0) (EC 2.3.1.86), encoded by WP_058509317.1 or WP_058509768.1 or WP_058509790.1 or WP_058510188.1.
- 3-Oxotetradecanoyl-[acyl-carrier protein] + H+ + NADPH <-> (R)-3-Hydroxytetradecanoyl-[acyl-carrier protein] + NADP+ in the cytosol. 3-oxoacyl-[acyl-carrier-protein] reductase (n-C14:0) (EC 2.3.1.86), encoded by WP_058510187.1 or WP_058510550.1 or WP_058510551.1 or WP_058511071.1.
- (R)-3-Hydroxytetradecanoyl-[acyl-carrier protein] -> H2O + Trans-Tetradec-2-enoyl-[acyl-carrier protein] in the cytosol. 3-hydroxyacyl-[acyl-carrier-protein] dehydratase (n-C14:0) (EC 4.2.1.59), encoded by WP_058509791.1 or WP_058510770.1.
- H+ + NADH + Trans-Tetradec-2-enoyl-[acyl-carrier protein] -> Myristoyl-ACP (n-C14:0ACP) + NAD+ in the cytosol. Enoyl-[acyl-carrier-protein] reductase (NADH) (n-C14:0) (EC 2.3.1.-), encoded by WP_058509069.1 or WP_058512101.1 or WP_058512266.1.
- H+ + Malonyl-[acyl-carrier protein] + Myristoyl-ACP (n-C14:0ACP) -> 3-Oxohexadecanoyl-[acyl-carrier protein] + Acyl carrier protein + CO2 in the cytosol. 3-oxoacyl-[acyl-carrier-protein] synthase (n-C16:0) (EC 2.3.1.86), encoded by WP_058509317.1 or WP_058509768.1 or WP_058509790.1 or WP_058510188.1.
- 3-Oxohexadecanoyl-[acyl-carrier protein] + H+ + NADPH <-> R-3-hydroxypalmitoyl-[acyl-carrier protein] + NADP+ in the cytosol. 3-oxoacyl-[acyl-carrier-protein] reductase (n-C16:0) (EC 2.3.1.86), encoded by WP_058510187.1 or WP_058510550.1 or WP_058510551.1 or WP_058511071.1.
- R-3-hydroxypalmitoyl-[acyl-carrier protein] -> H2O + Trans-Hexadec-2-enoyl-[acyl-carrier protein] in the cytosol. 3-hydroxyacyl-[acyl-carrier-protein] dehydratase (n-C16:0) (EC 4.2.1.59), encoded by WP_058509791.1 or WP_058510770.1.
- H+ + NADH + Trans-Hexadec-2-enoyl-[acyl-carrier protein] -> NAD+ + Palmitoyl-ACP (n-C16:0ACP) in the cytosol. Enoyl-[acyl-carrier-protein] reductase (NADH) (n-C16:0) (EC 1.3.1.9), encoded by WP_058509069.1 or WP_058512101.1 or WP_058512266.1.
- H+ + Malonyl-[acyl-carrier protein] + Palmitoyl-ACP (n-C16:0ACP) -> 3-Oxooctadecanoyl-[acyl-carrier protein] + Acyl carrier protein + CO2 in the cytosol. 3-oxoacyl-[acyl-carrier-protein] synthase (n-C18:0) (EC 2.3.1.41), encoded by WP_058509317.1 or WP_058509768.1 or WP_058509790.1 or WP_058510188.1.
- 3-Oxooctadecanoyl-[acyl-carrier protein] + H+ + NADPH <-> (R)-3-Hydroxyoctadecanoyl-[acyl-carrier protein] + NADP+ in the cytosol. 3-oxoacyl-[acyl-carrier-protein] reductase (n-C18:0) (EC 1.1.1.100), encoded by WP_058510187.1 or WP_058510550.1 or WP_058510551.1 or WP_058511071.1.
- (R)-3-Hydroxyoctadecanoyl-[acyl-carrier protein] -> H2O + Trans-octadec-2-enoyl-[acyl-carrier protein] in the cytosol. 3-hydroxyacyl-[acyl-carrier-protein] dehydratase (n-C18:0) (EC 4.2.1.61), encoded by WP_058509791.1 or WP_058510770.1.
- H+ + NADH + Trans-octadec-2-enoyl-[acyl-carrier protein] -> NAD+ + Octadecanoyl-ACP (n-C18:0ACP) in the cytosol. Enoyl-[acyl-carrier-protein] reductase (NADH) (n-C18:0) (EC 1.3.1.9), encoded by WP_058509069.1 or WP_058512101.1 or WP_058512266.1.
- H+ + NADPH + Trans-octadec-2-enoyl-[acyl-carrier protein] -> NADP+ + Octadecanoyl-ACP (n-C18:0ACP) in the cytosol. Enoyl-[acyl-carrier-protein] reductase (NADPH) (n-C18:0) (EC 1.3.1.10), encoded by WP_058509069.1 or WP_058512266.1 or WP_083503997.1.
- Acyl carrier protein + ATP + Tetradecanoate (n-C14:0) -> AMP + Myristoyl-ACP (n-C14:0ACP) + Diphosphate in the cytosol. Acyl-[acyl-carrier-protein] synthetase (n-C14:0) (EC 6.2.1.20), encoded by WP_058510078.1 or WP_058510810.1 or (WP_003631752.1 and WP_058510810.1).
- Acyl carrier protein + ATP + Tetradecenoate (n-C14:1) -> AMP + Diphosphate + Cis-tetradec-7-enoyl-[acyl-carrier protein] (n-C14:1) in the cytosol. Acyl-[acyl-carrier-protein] synthetase  (n-C14:1) (EC 6.2.1.20), encoded by WP_058510078.1 or WP_058510810.1 or (WP_003631752.1 and WP_058510810.1).
- H+ + Malonyl-[acyl-carrier protein] + Cis-tetradec-7-enoyl-[acyl-carrier protein] (n-C14:1) -> 3-oxo-cis-palm-9-eoyl-[acyl-carrier protein] + Acyl carrier protein + CO2 in the cytosol. 3-oxoacyl-[acyl-carrier-protein] synthase (n-C16:1) (EC 2.3.1.41), encoded by WP_058509317.1 or WP_058509768.1 or WP_058509790.1.
- 3-oxo-cis-palm-9-eoyl-[acyl-carrier protein] + H+ + NADPH -> (R)-3-hydroxy-cis-palm-9-eoyl-[acyl-carrier protein] + NADP+ in the cytosol. 3-oxoacyl-[acyl-carrier-protein] reductase (n-C16:1) (EC 1.1.1.100), encoded by WP_058510187.1 or WP_058510550.1 or WP_058510551.1 or WP_058511071.1.
- (R)-3-hydroxy-cis-palm-9-eoyl-[acyl-carrier protein] -> H2O + Trans-3-cis-9-palmitoleoyl-[acyl-carrier protein] in the cytosol. 3-hydroxyacyl-[acyl-carrier-protein] dehydratase (n-C16:1) (EC 4.2.1.61), encoded by WP_058509791.1 or WP_058510770.1.
- H+ + NADH + Trans-3-cis-9-palmitoleoyl-[acyl-carrier protein] -> Cis-hexadec-9-enoyl-[acyl-carrier protein] (n-C16:1) + NAD+ in the cytosol. Enoyl-[acyl-carrier-protein] reductase (NADH) (n-C16:1) (EC 1.3.1.9), encoded by WP_058509069.1 or WP_058512101.1 or WP_058512266.1.
- H+ + Cis-hexadec-9-enoyl-[acyl-carrier protein] (n-C16:1) + Malonyl-[acyl-carrier protein] -> 3-oxo-cis-vacc-11-enoyl-[acyl-carrier protein] + Acyl carrier protein + CO2 in the cytosol. 3-oxoacyl-[acyl-carrier-protein] synthase (n-C18:1) (EC 2.3.1.179), encoded by WP_058509317.1 or WP_058509768.1 or WP_058509790.1 or WP_058510188.1.
- 3-oxo-cis-vacc-11-enoyl-[acyl-carrier protein] + H+ + NADPH -> (R)-3-hydroxy-cis-vacc-11-enoyl-[acyl-carrier protein] + NADP+ in the cytosol. 3-oxoacyl-[acyl-carrier-protein] reductase (n-C18:1) (EC 1.1.1.100), encoded by WP_058510187.1 or WP_058510550.1 or WP_058510551.1 or WP_058511071.1.
- (R)-3-hydroxy-cis-vacc-11-enoyl-[acyl-carrier protein] -> H2O + Trans-3-cis-11-vacceoyl-[acyl-carrier protein] in the cytosol. 3-hydroxyacyl-[acyl-carrier-protein] dehydratase (n-C18:1) (EC 4.2.1.61), encoded by WP_058509791.1 or WP_058510770.1.
- H+ + NADH + Trans-3-cis-11-vacceoyl-[acyl-carrier protein] -> NAD+ + Cis-octadec-11-enoyl-[acyl-carrier protein] (n-C18:1) in the cytosol. Enoyl-[acyl-carrier-protein] reductase (NADH) (n-C18:1) (EC 1.3.1.9), encoded by WP_058509069.1 or WP_058512101.1 or WP_058512266.1.
- H+ + NADPH + Trans-3-cis-11-vacceoyl-[acyl-carrier protein] -> NADP+ + Cis-octadec-11-enoyl-[acyl-carrier protein] (n-C18:1) in the cytosol. Enoyl-[acyl-carrier-protein] reductase (NADPH) (n-C18:1) (EC 1.3.1.10), encoded by WP_058509069.1 or WP_058512266.1 or WP_083503997.1.
- Acyl carrier protein + ATP + Hexadecanoate (n-C16:0) -> AMP + Palmitoyl-ACP (n-C16:0ACP) + Diphosphate in the cytosol. Acyl-[acyl-carrier-protein] synthetase  (n-C16:0) (EC 6.2.1.20), encoded by WP_058510078.1 or WP_058510810.1 or (WP_003631752.1 and WP_058510810.1).
- Acyl carrier protein + ATP + Hexadecenoate (n-C16:1) -> AMP + Cis-hexadec-9-enoyl-[acyl-carrier protein] (n-C16:1) + Diphosphate in the cytosol. Acyl-[acyl-carrier-protein] synthetase  (n-C16:1), encoded by WP_058510078.1 or WP_058510810.1 or (WP_003631752.1 and WP_058510810.1).
- Acyl carrier protein + ATP + Octadecenoate (n-C18:1) -> AMP + Cis-octadec-11-enoyl-[acyl-carrier protein] (n-C18:1) + Diphosphate in the cytosol. Acyl-[acyl-carrier-protein] synthetase  (n-C18:1), encoded by WP_058510078.1 or WP_058510810.1 or (WP_003631752.1 and WP_058510810.1).
- Acyl carrier protein + ATP + Octadecanoate (n-C18:0) -> AMP + Octadecanoyl-ACP (n-C18:0ACP) + Diphosphate in the cytosol. Acyl-[acyl-carrier-protein] synthetase  (n-C18:0) (EC 6.2.1.20), encoded by WP_058510078.1 or (WP_003631752.1 and WP_058510810.1).
- Acyl carrier protein + ATP + Dodecanoate (n-C12:0) -> AMP + Dodecanoyl-ACP (n-C12:0ACP) + Diphosphate in the cytosol. Acyl-[acyl-carrier-protein] synthetase  (n-C12:0) (EC 6.2.1.), encoded by WP_058510078.1 or (WP_003631752.1 and WP_058510810.1).
- Acyl carrier protein + ATP + Decanoate (n-C10:0) -> AMP + Decanoyl-ACP (n-C10:0ACP) + Diphosphate in the cytosol. Acyl-[acyl-carrier-protein] synthetase  (n-C10:0) (EC 6.2.1.20), encoded by WP_058510078.1 or (WP_003631752.1 and WP_058510810.1).
- Decanoyl-ACP (n-C10:0ACP) + H2O -> Acyl carrier protein + Decanoate (n-C10:0) + H+ in the cytosol. Fatty-acyl-ACP hydrolase (EC 3.1.2.21), no gene assigned.
- Acyl carrier protein + ATP + Octanoate (n-C8:0) -> AMP + Octanoyl-ACP (n-C8:0ACP) + Diphosphate in the cytosol. Acyl-[acyl-carrier-protein] synthetase  (n-C8:0) (EC 6.2.1.), encoded by WP_058510078.1 or (WP_003631752.1 and WP_058510810.1).
- H2O + Octanoyl-ACP (n-C8:0ACP) -> Acyl carrier protein + H+ + Octanoate (n-C8:0) in the cytosol. Fatty-acyl-ACP hydrolase (EC 3.1.2.21), no gene assigned.
- H+ + NADPH + Trans-3-cis-9-palmitoleoyl-[acyl-carrier protein] -> Cis-hexadec-9-enoyl-[acyl-carrier protein] (n-C16:1) + NADP+ in the cytosol. Enoyl-[acyl-carrier-protein] reductase (NADPH) (n-C16:1) (EC 1.3.1.10), encoded by WP_058509069.1 or WP_058512266.1 or WP_083503997.1.
- H+ + NADPH + Trans-Hexadec-2-enoyl-[acyl-carrier protein] -> NADP+ + Palmitoyl-ACP (n-C16:0ACP) in the cytosol. Enoyl-[acyl-carrier-protein] reductase (NADPH) (n-C16:0) (EC 1.3.1.10), encoded by WP_058509069.1 or WP_058512266.1 or WP_083503997.1.
- H+ + NADPH + Trans-Tetradec-2-enoyl-[acyl-carrier protein] -> Myristoyl-ACP (n-C14:0ACP) + NADP+ in the cytosol. Enoyl-[acyl-carrier-protein] reductase (NADPH) (n-C14:0) (EC 2.3.1.86), encoded by WP_058509069.1 or WP_058512266.1 or WP_083503997.1.
- H+ + NADPH + Trans-Dodec-2-enoyl-[acyl-carrier protein] -> Dodecanoyl-ACP (n-C12:0ACP) + NADP+ in the cytosol. Enoyl-[acyl-carrier-protein] reductase (NADPH) (n-C12:0) (EC 2.3.1.86), encoded by WP_058509069.1 or WP_058512266.1 or WP_083503997.1.
- H+ + NADPH + Trans-Dec-2-enoyl-[acyl-carrier protein] -> Decanoyl-ACP (n-C10:0ACP) + NADP+ in the cytosol. Enoyl-[acyl-carrier-protein] reductase (NADPH) (n-C10:0) (EC 2.3.1.86), encoded by WP_058509069.1 or WP_058512266.1 or WP_083503997.1.
- Trans-Dec-2-enoyl-[acyl-carrier protein] <-> Cis-dec-3-enoyl-[acyl-carrier protein] (n-C10:1) in the cytosol. Trans-2-decenoyl-ACP isomerase, encoded by WP_058510770.1.
- Cis-dec-3-enoyl-[acyl-carrier protein] (n-C10:1) + H+ + Malonyl-[acyl-carrier protein] -> 3-oxo-cis-dodec-5-enoyl-[acyl-carrier protein] + Acyl carrier protein + CO2 in the cytosol. 3-oxoacyl-[acyl-carrier-protein] synthase (n-C12:1) (EC 2.3.1.41), encoded by WP_058509317.1 or WP_058509768.1 or WP_058509790.1.
- 3-oxo-cis-dodec-5-enoyl-[acyl-carrier protein] + H+ + NADPH -> (R)-3-hydroxy-cis-dodec-5-enoyl-[acyl-carrier protein] + NADP+ in the cytosol. 3-oxoacyl-[acyl-carrier-protein] reductase (n-C12:1) (EC 1.1.1.100), encoded by WP_058510187.1 or WP_058510550.1 or WP_058510551.1 or WP_058511071.1.
- (R)-3-hydroxy-cis-dodec-5-enoyl-[acyl-carrier protein] -> H2O + Trans-3-cis-5-dodecenoyl-[acyl-carrier protein] in the cytosol. 3-hydroxyacyl-[acyl-carrier-protein] dehydratase (n-C12:1) (EC 4.2.1.61), encoded by WP_058509791.1 or WP_058510770.1.
- H+ + NADH + Trans-3-cis-5-dodecenoyl-[acyl-carrier protein] -> Cis-dodec-5-enoyl-[acyl-carrier protein] (n-C12:1) + NAD+ in the cytosol. Enoyl-[acyl-carrier-protein] reductase (NADH) (n-C12:1) (EC 1.3.1.9), encoded by WP_058509069.1 or WP_058512101.1 or WP_058512266.1.
- Cis-dodec-5-enoyl-[acyl-carrier protein] (n-C12:1) + H+ + Malonyl-[acyl-carrier protein] -> 3-oxo-cis-myristol-7-eoyl-[acyl-carrier protein] + Acyl carrier protein + CO2 in the cytosol. 3-oxoacyl-[acyl-carrier-protein] synthase (n-C14:1) (EC 2.3.1.41), encoded by WP_058509317.1 or WP_058509768.1 or WP_058509790.1.
- 3-oxo-cis-myristol-7-eoyl-[acyl-carrier protein] + H+ + NADPH -> (R)-3-hydroxy-cis-myristol-7-eoyl-[acyl-carrier protein] + NADP+ in the cytosol. 3-oxoacyl-[acyl-carrier-protein] reductase (n-C14:1) (EC 1.1.1.100), encoded by WP_058510187.1 or WP_058510550.1 or WP_058510551.1 or WP_058511071.1.
- (R)-3-hydroxy-cis-myristol-7-eoyl-[acyl-carrier protein] -> H2O + Trans-3-cis-7-myristoleoyl-[acyl-carrier protein] in the cytosol. 3-hydroxyacyl-[acyl-carrier-protein] dehydratase (n-C14:1) (EC 4.2.1.61), encoded by WP_058509791.1 or WP_058510770.1.
- H+ + NADH + Trans-3-cis-7-myristoleoyl-[acyl-carrier protein] -> NAD+ + Cis-tetradec-7-enoyl-[acyl-carrier protein] (n-C14:1) in the cytosol. Enoyl-[acyl-carrier-protein] reductase (NADH) (n-C14:1) (EC 1.3.1.9), encoded by WP_058509069.1 or WP_058512101.1 or WP_058512266.1.
- H+ + NADPH + Trans-3-cis-7-myristoleoyl-[acyl-carrier protein] -> NADP+ + Cis-tetradec-7-enoyl-[acyl-carrier protein] (n-C14:1) in the cytosol. Enoyl-[acyl-carrier-protein] reductase (NADPH) (n-C14:1) (EC 1.3.1.10), encoded by WP_058509069.1 or WP_058512266.1 or WP_083503997.1.
- H+ + NADPH + Trans-3-cis-5-dodecenoyl-[acyl-carrier protein] -> Cis-dodec-5-enoyl-[acyl-carrier protein] (n-C12:1) + NADP+ in the cytosol. Enoyl-[acyl-carrier-protein] reductase (NADPH) (n-C12:1) (EC 1.3.1.10), encoded by WP_058509069.1 or WP_058512266.1 or WP_083503997.1.
- H+ + NADPH + Trans-Oct-2-enoyl-[acyl-carrier protein] -> NADP+ + Octanoyl-ACP (n-C8:0ACP) in the cytosol. Enoyl-[acyl-carrier-protein] reductase (NADPH) (n-C8:0) (EC 2.3.1.86), encoded by WP_058509069.1 or WP_058512266.1 or WP_083503997.1.
- H+ + NADPH + Trans-Hex-2-enoyl-[acyl-carrier protein] -> Hexanoyl-ACP (n-C6:0ACP) + NADP+ in the cytosol. Enoyl-[acyl-carrier-protein] reductase (NADPH) (n-C6:0) (EC 2.3.1.86), encoded by WP_058509069.1 or WP_058512266.1 or WP_083503997.1.
- But-2-enoyl-[acyl-carrier protein] + H+ + NADPH -> Butyryl-ACP (n-C4:0ACP) + NADP+ in the cytosol. Enoyl-[acyl-carrier-protein] reductase (NADPH) (n-C4:0) (EC 2.3.1.86), encoded by WP_058509069.1 or WP_058512266.1 or WP_083503997.1.
- 2 D-Alanine + ATP <-> ADP + D-Alanyl-D-alanine + H+ + Phosphate in the cytosol. D-alanine-D-alanine ligase (reversible) (EC 6.3.2.4), encoded by WP_058509743.1 or WP_058510832.1.
- D-Alanyl-D-alanine + ATP + UDP-N-acetylmuramoyl-L-alanyl-D-gamma-glutamyl-meso-2,6-diaminopimelate -> ADP + H+ + Phosphate + UDP-N-acetylmuramoyl-L-alanyl-D-glutamyl-meso-2,6-diaminopimeloyl-D-alanyl-D-alanine in the cytosol. UDP-N-acetylmuramoyl-L-alanyl-D-glutamyl-meso-2,6-diaminopimeloyl-D-alanyl-D-alanine synthetase (EC 6.3.2.10), encoded by WP_058510837.1.
- Undecaprenyl phosphate + UDP-N-acetylmuramoyl-L-alanyl-D-glutamyl-meso-2,6-diaminopimeloyl-D-alanyl-D-alanine -> Undecaprenyl-diphospho-N-acetylmuramoyl-L-alanyl-D-glutamyl-meso-2,6-diaminopimeloyl-D-alanyl-D-alanine + UMP in the cytosol. Phospho-N-acetylmuramoyl-pentapeptide-transferase (meso-2,6-diaminopimelate) (EC 2.7.8.13), encoded by WP_058510836.1.
- UDP-N-acetyl-D-glucosamine + Undecaprenyl-diphospho-N-acetylmuramoyl-L-alanyl-D-glutamyl-meso-2,6-diaminopimeloyl-D-alanyl-D-alanine -> H+ + Undecaprenyl-diphospho-N-acetylmuramoyl-(N-acetylglucosamine)-L-ala-D-glu-meso-2,6-diaminopimeloyl-D-ala-D-ala + UDP in the cytosol. UDP-N-acetylglucosamine-N-acetylmuramyl-(pentapeptide)pyrophosphoryl-undecaprenol N-acetylglucosamine transferase (EC 2.4.1.227), encoded by WP_058510917.1.
- Ethanolamine -> Acetaldehyde + Ammonium in the cytosol. Ethanolamine ammonia-lyase (EC 4.3.1.7), no gene assigned.
- ATP [cytosol] + CoA [cytosol] + Decanoate (n-C10:0) [periplasm] + H+ [periplasm] -> AMP [cytosol] + Decanoyl-CoA (n-C10:0CoA) [cytosol] + H+ [cytosol] + Diphosphate [cytosol]. Fatty-acid-CoA ligase (decanoate transport via vectoral Co-A coupling), encoded by WP_058510439.1.
- ATP [cytosol] + CoA [cytosol] + Dodecanoate (n-C12:0) [periplasm] + H+ [periplasm] -> AMP [cytosol] + Dodecanoyl-CoA (n-C12:0CoA) [cytosol] + H+ [cytosol] + Diphosphate [cytosol]. Fatty-acid-CoA ligase (dodecanoate transport via vectoral Co-A coupling), encoded by WP_058510439.1.
- ATP [cytosol] + CoA [cytosol] + H+ [periplasm] + Tetradecanoate (n-C14:0) [periplasm] -> AMP [cytosol] + H+ [cytosol] + Diphosphate [cytosol] + Tetradecanoyl-CoA (n-C14:0CoA) [cytosol]. Fatty-acid-CoA ligase (tetradecanoate transport via vectoral Co-A coupling), encoded by WP_058510439.1.
- H2O + Tetradecanoyl-CoA (n-C14:0CoA) -> CoA + H+ + Tetradecanoate (n-C14:0) in the cytosol. Fatty-acid-CoA thioesterase (tetradecanoate) (EC 3.1.2.2), encoded by WP_058511553.1.
- ATP [cytosol] + CoA [cytosol] + H+ [periplasm] + Tetradecenoate (n-C14:1) [periplasm] -> AMP [cytosol] + H+ [cytosol] + Diphosphate [cytosol] + Tetradecenoyl-CoA (n-C14:1CoA) [cytosol]. Fatty-acid-CoA ligase (tetradecenoate transport via vectoral Co-A coupling), encoded by WP_058510439.1.
- ATP [cytosol] + CoA [cytosol] + H+ [periplasm] + Hexadecanoate (n-C16:0) [periplasm] -> AMP [cytosol] + H+ [cytosol] + Palmitoyl-CoA (n-C16:0CoA) [cytosol] + Diphosphate [cytosol]. Fatty-acid-CoA ligase (hexadecanoate transport via vectoral Co-A coupling), encoded by WP_058510439.1.
- H2O + Palmitoyl-CoA (n-C16:0CoA) -> CoA + H+ + Hexadecanoate (n-C16:0) in the cytosol. Fatty-acid-CoA thioesterase (hexadecanoate) (EC 3.1.2.22), encoded by WP_058511553.1.
- ATP [cytosol] + CoA [cytosol] + H+ [periplasm] + Hexadecenoate (n-C16:1) [periplasm] -> AMP [cytosol] + H+ [cytosol] + Hexadecenoyl-CoA (n-C16:1CoA) [cytosol] + Diphosphate [cytosol]. Fatty-acid-CoA ligase (hexadecenoate transport via vectoral Co-A coupling), encoded by WP_058510439.1.
- H2O + Hexadecenoyl-CoA (n-C16:1CoA) -> CoA + H+ + Hexadecenoate (n-C16:1) in the cytosol. Fatty-acid-CoA thioesterase (hexadecenoate), encoded by WP_058511553.1.
- ATP [cytosol] + CoA [cytosol] + H+ [periplasm] + Octadecanoate (n-C18:0) [periplasm] -> AMP [cytosol] + H+ [cytosol] + Diphosphate [cytosol] + Stearoyl-CoA (n-C18:0CoA) [cytosol]. Fatty-acid-CoA ligase (octadecanoate transport via vectoral Co-A coupling), encoded by WP_058510439.1.
- ATP [cytosol] + CoA [cytosol] + H+ [periplasm] + Octadecenoate (n-C18:1) [periplasm] -> AMP [cytosol] + H+ [cytosol] + Octadecenoyl-CoA (n-C18:1CoA) [cytosol] + Diphosphate [cytosol]. Fatty-acid-CoA ligase (octadecenoate transport via vectoral Co-A coupling), encoded by WP_058510439.1.
- ATP [cytosol] + CoA [cytosol] + H+ [periplasm] + Hexanoate (n-C6:0) [periplasm] -> AMP [cytosol] + H+ [cytosol] + Hexanoyl-CoA (n-C6:0CoA) [cytosol] + Diphosphate [cytosol]. Fatty-acid-CoA ligase (hexanoate transport via vectoral Co-A coupling), encoded by WP_058510439.1.
- ATP [cytosol] + CoA [cytosol] + H+ [periplasm] + Octanoate (n-C8:0) [periplasm] -> AMP [cytosol] + H+ [cytosol] + Octanoyl-CoA (n-C8:0CoA) [cytosol] + Diphosphate [cytosol]. Fatty-acid-CoA ligase (octanoate transport via vectoral Co-A coupling), encoded by WP_058510439.1.
- H2O + Octanoyl-CoA (n-C8:0CoA) -> CoA + H+ + Octanoate (n-C8:0) in the cytosol. Fatty-acid-CoA thioesterase (octanoate), no gene assigned.
- Acetyl-CoA + D-Glucosamine 1-phosphate -> N-Acetyl-D-glucosamine 1-phosphate + CoA + H+ in the cytosol. Glucosamine-1-phosphate N-acetyltransferase (EC 2.3.1.157), encoded by WP_058511529.1.
- N-Acetyl-D-glucosamine 1-phosphate + H+ + UTP -> Diphosphate + UDP-N-acetyl-D-glucosamine in the cytosol. UDP-N-acetylglucosamine diphosphorylase (EC 2.7.7.23), encoded by WP_058511529.1.
- Phosphoenolpyruvate + UDP-N-acetyl-D-glucosamine -> Phosphate + UDP-N-acetyl-3-O-(1-carboxyvinyl)-D-glucosamine in the cytosol. UDP-N-acetylglucosamine 1-carboxyvinyltransferase (EC 2.5.1.7), encoded by WP_058510884.1.
- H+ + NADPH + UDP-N-acetyl-3-O-(1-carboxyvinyl)-D-glucosamine -> NADP+ + UDP-N-acetylmuramate in the cytosol. UDP-N-acetylenolpyruvoylglucosamine reductase (EC 1.3.1.98), encoded by WP_058510323.1 or WP_058510833.1.
- L-Alanine + ATP + UDP-N-acetylmuramate -> ADP + H+ + Phosphate + UDP-N-acetylmuramoyl-L-alanine in the cytosol. UDP-N-acetylmuramoyl-L-alanine synthetase (EC 6.3.2.8), encoded by WP_058511706.1.
- ATP + D-Glutamate + UDP-N-acetylmuramoyl-L-alanine -> ADP + H+ + Phosphate + UDP-N-acetylmuramoyl-L-alanyl-D-glutamate in the cytosol. UDP-N-acetylmuramoyl-L-alanyl-D-glutamate synthetase (EC 6.3.2.9), encoded by WP_058510835.1.
- Meso-2,6-Diaminoheptanedioate + ATP + UDP-N-acetylmuramoyl-L-alanyl-D-glutamate -> ADP + H+ + Phosphate + UDP-N-acetylmuramoyl-L-alanyl-D-gamma-glutamyl-meso-2,6-diaminopimelate in the cytosol. UDP-N-acetylmuramoyl-L-alanyl-D-glutamyl-meso-2,6-diaminopimelate synthetase (EC 6.3.2.13), encoded by WP_058509615.1.
- D-Glucose 1-phosphate + H+ + UTP -> Diphosphate + UDPglucose in the cytosol. UTP-glucose-1-phosphate uridylyltransferase (irreversible) (EC 2.7.7.9), encoded by WP_058512144.1.
- H2O + 2 NAD+ + UDPglucose -> 3 H+ + 2 NADH + UDP-D-glucuronate in the cytosol. UDPglucose 6-dehydrogenase (EC 1.1.1.22), encoded by WP_058510143.1.
- D-Fructose 6-phosphate + L-Glutamine -> D-Glucosamine 6-phosphate + L-Glutamate in the cytosol. Glutamine-fructose-6-phosphate transaminase (EC 2.6.1.16), encoded by WP_058511551.1.
- D-Glucosamine 1-phosphate <-> D-Glucosamine 6-phosphate in the cytosol. Phosphoglucosamine mutase (EC 5.4.2.10), encoded by WP_058511620.1.
- D-Glutamate <-> L-Glutamate in the cytosol. Glutamate racemase (EC 5.1.1.3), encoded by WP_058511864.1.
- H2O + 1D-myo-Inositol 1-phosphate -> Myo-Inositol + Phosphate in the cytosol. Myo-inositol 1-phosphatase (EC 3.1.3.25), encoded by WP_058512443.1.
- DTDP-4-dehydro-6-deoxy-L-mannose + H+ + NADPH -> DTDP-L-rhamnose + NADP+ in the cytosol. DTDP-4-dehydrorhamnose reductase (EC 1.1.1.133), encoded by WP_058511579.1.
- H2O + Undecaprenyl diphosphate -> H+ + Phosphate + Undecaprenyl phosphate in the cytosol. Undecaprenyl-diphosphatase, no gene assigned.
- GDP-D-mannose + H2O -> GMP + 2 H+ + D-Mannose 1-phosphate in the cytosol. GDP-mannose phyrophosphatase (EC 3.6.1.21), no gene assigned.
- GDP + H+ + D-Mannose 1-phosphate -> GDP-D-mannose + Phosphate in the cytosol. Mannose-1-phosphate guanylyltransferase (GDP) (EC 2.7.7.22), encoded by WP_058509290.1 or WP_058511539.1.